Transport, Outer Membrane Porin in Desulfovermiculus halophilus DSM 18834
Subsystem of EMBL GEMs Desulfovermiculus halophilus DSM 18834, a genome-scale metabolic model of Desulfovermiculus halophilus DSM 18834. It holds 60 reactions and 2 genes.
The model file names no subsystems; reactions are grouped by the subsystem or pathway that their identifiers have in BiGG, VMH, KEGG or MetaCyc, so a group may be only a fragment of its pathway.

- L-alanine-D-glutamate-meso-2,6-diaminoheptanedioate-D-alanine [extracellular space] <=> L-alanine-D-glutamate-meso-2,6-diaminoheptanedioate-D-alanine [periplasm]. LalaDgluMdapDala (pentapeptide) transport via diffusion (extracellular to periplasm), no gene assigned.
- Acetate [extracellular space] <=> Acetate [periplasm]. Acetate transport via diffusion (extracellular to periplasm), encoded by WP_084288066.1.
- Adenine [extracellular space] <=> Adenine [periplasm]. Adenine transport via diffusion (extracellular to periplasm), no gene assigned.
- D-Alanyl-D-alanine [extracellular space] <=> D-Alanyl-D-alanine [periplasm]. D-alanyl-D-alanine (DalaDala) transport via diffusion (extracellular to periplasm), no gene assigned.
- N-Acetyl-D-glucosamine(anhydrous)N-Acetylmuramic acid [extracellular space] <=> N-Acetyl-D-glucosamine(anhydrous)N-Acetylmuramic acid [periplasm]. GlcNAc-anhMurNAc transport via diffusion (extracellular to periplasm), no gene assigned.
- L-Arginine [extracellular space] <=> L-Arginine [periplasm]. L-arginine transport via diffusion (extracellular to periplasm), no gene assigned.
- Arsenite [extracellular space] <=> Arsenite [periplasm]. Arsenite transport via diffusion (extracellular to periplasm), no gene assigned.
- Butyrate (n-C4:0) [extracellular space] <=> Butyrate (n-C4:0) [periplasm]. Butyrate transport via diffusion (extracellular to periplasm), encoded by WP_084288066.1.
- Calcium [extracellular space] <=> Calcium [periplasm]. Calcium (Ca+2) transport via diffusion (extracellular to periplasm) (EC 3.6.3.8), encoded by WP_084288066.1.
- Cadmium [extracellular space] <=> Cadmium [periplasm]. Cadmium (Cd+2) transport via diffusion (extracellular to periplasm), encoded by WP_084288066.1.
- Choline [extracellular space] <=> Choline [periplasm]. Choline transport via diffusion (extracellular to periplasm), no gene assigned.
- N,N'-diacetylchitobiose [extracellular space] <=> N,N'-diacetylchitobiose [periplasm]. Chitobiose transport via diffusion (extracellular to periplasm), no gene assigned.
- Chloride [extracellular space] <=> Chloride [periplasm]. Chloride (Cl-1) transport via diffusion (extracellular to periplasm), encoded by WP_084288066.1.
- CO2 [extracellular space] <=> CO2 [periplasm]. CO2 transport via diffusion (extracellular to periplasm), encoded by WP_084288066.1.
- Co2+ [extracellular space] <=> Co2+ [periplasm]. Cobalt (Co+2) transport via diffusion (extracellular to periplasm), encoded by WP_084288066.1.
- Cu2+ [extracellular space] <=> Cu2+ [periplasm]. Copper (Cu+2) transport via diffusion (extracellular to periplasm), encoded by WP_084288066.1.
- Cu+ [extracellular space] <=> Cu+ [periplasm]. Copper (Cu+1) transport via diffusion (extracellular to periplasm), encoded by WP_084288066.1.
- D-Alanine [extracellular space] <=> D-Alanine [periplasm]. D-Alanine transport via diffusion (extracellular to periplasm), no gene assigned.
- Decanoate (n-C10:0) [extracellular space] <=> Decanoate (n-C10:0) [periplasm]. Decanoate transport via diffusion (extracellular to periplasm), no gene assigned.
- Ethanol [extracellular space] <=> Ethanol [periplasm]. Ethanol transport via diffusion (extracellular to periplasm), encoded by WP_084288066.1.
- Fe2+ [extracellular space] <=> Fe2+ [periplasm]. Iron (II) transport via diffusion (extracellular to periplasm), encoded by WP_084288066.1.
- Fe3+ [extracellular space] <=> Fe3+ [periplasm]. Iron (III) transport via diffusion (extracellular to periplasm), encoded by WP_084288066.1.
- Formate [extracellular space] <=> Formate [periplasm]. Formate transport via diffusion (extracellular to periplasm), encoded by WP_084288066.1.
- Sn-Glycero-3-phosphoethanolamine [extracellular space] <=> Sn-Glycero-3-phosphoethanolamine [periplasm]. Glycero-3-phosphoethanolamine transport via diffusion (extracellular to periplasm), no gene assigned.
- D-Glucuronate [extracellular space] <=> D-Glucuronate [periplasm]. D-glucuronat transport via diffusion (extracellular to periplasm), encoded by WP_084288066.1.
- Glycine betaine [extracellular space] <=> Glycine betaine [periplasm]. Glycine betaine transport via diffusion (extracellular to periplasm), no gene assigned.
- Glycerol [extracellular space] <=> Glycerol [periplasm]. Glycerol transport via diffusion (extracellular to periplasm), encoded by WP_084288066.1.
- H2O [extracellular space] <=> H2O [periplasm]. H2O transport via diffusion (extracellular to periplasm), encoded by WP_027369529.1 or WP_084288066.1 (can also be spontaneous).
- Hydrogen sulfide [extracellular space] <=> Hydrogen sulfide [periplasm]. H2s transport via diffusion (extracellular to periplasm), no gene assigned.
- H2 [extracellular space] <=> H2 [periplasm]. Hydrogen transport via diffusion (extracellular to periplasm), encoded by WP_084288066.1.
- L-Histidine [extracellular space] <=> L-Histidine [periplasm]. L-histidine transport via diffusion (extracellular to periplasm), no gene assigned.
- H+ [extracellular space] <=> H+ [periplasm]. Proton transport via diffusion (extracellular to periplasm), encoded by WP_084288066.1.
- Hexanoate (n-C6:0) [extracellular space] <=> Hexanoate (n-C6:0) [periplasm]. Hexanoate transport via diffusion (extracellular to periplasm), no gene assigned.
- Hypoxanthine [extracellular space] <=> Hypoxanthine [periplasm]. Hypoxanthine transport via diffusion (extracellular to periplasm), encoded by WP_084288066.1.
- L-Isoleucine [extracellular space] <=> L-Isoleucine [periplasm]. L-isoleucine transport via diffusion (extracellular to periplasm), encoded by WP_084288066.1.
- Potassium [extracellular space] <=> Potassium [periplasm]. Potassium transport via diffusion (extracellular to periplasm), encoded by WP_084288066.1.
- L-Leucine [extracellular space] <=> L-Leucine [periplasm]. L-leucine transport via diffusion (extracellular to periplasm), encoded by WP_084288066.1.
- L-Lysine [extracellular space] <=> L-Lysine [periplasm]. L-lysine transport via diffusion (extracellular to periplasm), encoded by WP_084288066.1.
- Methanol [extracellular space] <=> Methanol [periplasm]. Methanol transport via diffusion (extracellular to periplasm), encoded by WP_084288066.1.
- Magnesium [extracellular space] <=> Magnesium [periplasm]. Magnesium (Mg+2) transport via diffusion (extracellular to periplasm), encoded by WP_084288066.1.
- Mn2+ [extracellular space] <=> Mn2+ [periplasm]. Manganese (Mn+2) transport via diffusion (extracellular to periplasm), encoded by WP_084288066.1.
- Molybdate [extracellular space] <=> Molybdate [periplasm]. Molybdate transport via diffusion (extracellular to periplasm), encoded by WP_084288066.1.
- Methanesulfonate [extracellular space] <=> Methanesulfonate [periplasm]. Methanesulfonate transport via diffusion (extracellular to periplasm), encoded by WP_084288066.1.
- Nitrous oxide [extracellular space] <=> Nitrous oxide [periplasm]. Nitrious oxide transport via diffusion (extracellular to periplasm), no gene assigned.
- Sodium [extracellular space] <=> Sodium [periplasm]. Sodium transport via diffusion (extracellular to periplasm), encoded by WP_084288066.1.
- Ammonium [extracellular space] <=> Ammonium [periplasm]. Ammonia transport via diffusion (extracellular to periplasm), encoded by WP_084288066.1 (can also be spontaneous).
- Nickel [extracellular space] <=> Nickel [periplasm]. Nickel transport via diffusion (extracellular to periplasm), encoded by WP_084288066.1.
- Nitrite [extracellular space] <=> Nitrite [periplasm]. Nitrite transport via diffusion (extracellular to periplasm), encoded by WP_084288066.1.
- Nitrate [extracellular space] <=> Nitrate [periplasm]. Nitrate transport via diffusion (extracellular to periplasm), encoded by WP_084288066.1.
- Octanoate (n-C8:0) [extracellular space] <=> Octanoate (n-C8:0) [periplasm]. Octanoate transport via diffusion (extracellular to periplasm), no gene assigned.
- Ornithine [extracellular space] <=> Ornithine [periplasm]. Ornithine transport via diffusion (extracellular to periplasm), no gene assigned.
- Phosphate [extracellular space] <=> Phosphate [periplasm]. Phosphate transport via diffusion (extracellular to periplasm), encoded by WP_084288066.1.
- Propionate (n-C3:0) [extracellular space] <=> Propionate (n-C3:0) [periplasm]. Propionate transport via diffusion, encoded by WP_084288066.1.
- Pyruvate [extracellular space] <=> Pyruvate [periplasm]. Pyruvate transport via diffusion (extracellular to periplasm), encoded by WP_084288066.1.
- Sulfite [extracellular space] <=> Sulfite [periplasm]. Sulfite transport via diffusion (extracellular to periplasm), encoded by WP_084288066.1.
- Sulfate [extracellular space] <=> Sulfate [periplasm]. Sulfate transport via diffusion (extracellular to periplasm), encoded by WP_084288066.1.
- Thiosulfate [extracellular space] <=> Thiosulfate [periplasm]. Thiosulfate transport via diffusion (extracellular to periplasm), encoded by WP_084288066.1.
- L-Valine [extracellular space] <=> L-Valine [periplasm]. L-valine transport via diffusion (extracellular to periplasm), encoded by WP_084288066.1.
- L-Xylulose [extracellular space] <=> L-Xylulose [periplasm]. L-xylulose transport via diffusion (extracellular to periplasm), no gene assigned.
- Zinc [extracellular space] <=> Zinc [periplasm]. Zinc (Zn+2) transport via diffusion (extracellular to periplasm), encoded by WP_084288066.1.

Genes: WP_084288066.1, WP_027369529.1